Threonine and Lysine Metabolism in Actinomyces ruminicola KPR 7B
Subsystem of EMBL GEMs Actinomyces ruminicola KPR 7B, a genome-scale metabolic model of Actinomyces ruminicola KPR 7B. It holds 13 reactions and 15 genes.
The model file names no subsystems; reactions are grouped by the subsystem or pathway that their identifiers have in BiGG, VMH, KEGG or MetaCyc, so a group may be only a fragment of its pathway.

1. Aspartate kinase, EC 2.7.2.4
   L-Aspartate + ATP <=> 4-Phospho-L-aspartate + ADP  (cytosol)
   Genes: WP_092607214.1

2. Aspartate-semialdehyde dehydrogenase, EC 1.2.1.11
   L-Aspartate 4-semialdehyde + NADP+ + Phosphate <=> 4-Phospho-L-aspartate + H+ + NADPH  (cytosol)
   Genes: WP_092607210.1

3. L-allo-threonine dehydrogenase, EC 1.1.1.381
   L-Allo-threonine + NADP+ <=> L-2-Amino-3-oxobutanoate + H+ + NADPH  (cytosol)
   Genes: WP_092608490.1

4. Homoserine dehydrogenase (NADPH), EC 1.1.1.3
   L-Homoserine + NADP+ <=> L-Aspartate 4-semialdehyde + H+ + NADPH  (cytosol)
   Genes: WP_092611438.1

5. Dihydrodipicolinate synthase
   L-Aspartate 4-semialdehyde + Pyruvate => 2,3-Dihydrodipicolinate + H+ + 2 H2O  (cytosol)
   Genes: WP_092608306.1 or WP_092610986.1 or WP_092612493.1

6. Dihydrodipicolinate reductase (NADPH), EC 1.3.1.26
   2,3-Dihydrodipicolinate + H+ + NADPH => NADP+ + 2,3,4,5-Tetrahydrodipicolinate  (cytosol)
   Genes: WP_092608312.1

7. Tetrahydrodipicolinate succinylase, EC 2.3.1.117
   H2O + Succinyl-CoA + 2,3,4,5-Tetrahydrodipicolinate => CoA + N-Succinyl-2-L-amino-6-oxoheptanedioate  (cytosol)
   Genes: WP_092607561.1 or WP_092611075.1

8. Succinyldiaminopimelate transaminase, EC 2.6.1.17
   2-Oxoglutarate + N-Succinyl-LL-2,6-diaminoheptanedioate <=> L-Glutamate + N-Succinyl-2-L-amino-6-oxoheptanedioate  (cytosol)
   Genes: WP_092611035.1

9. Homoserine kinase, EC 2.7.1.39
   ATP + L-Homoserine => ADP + H+ + O-Phospho-L-homoserine  (cytosol)
   Genes: WP_092611393.1

10. Threonine synthase, EC 4.2.3.1
   H2O + O-Phospho-L-homoserine => Phosphate + L-Threonine  (cytosol)
   Genes: WP_092613115.1

11. Succinyl-diaminopimelate desuccinylase, EC 3.5.1.18
   H2O + N-Succinyl-LL-2,6-diaminoheptanedioate => LL-2,6-Diaminoheptanedioate + Succinate  (cytosol)

12. Diaminopimelate epimerase, EC 5.1.1.7
   LL-2,6-Diaminoheptanedioate <=> Meso-2,6-Diaminoheptanedioate  (cytosol)
   Genes: WP_092608532.1

13. Diaminopimelate decarboxylase, EC 4.1.1.20
   Meso-2,6-Diaminoheptanedioate + H+ => CO2 + L-Lysine  (cytosol)
   Genes: WP_092610093.1

Genes: WP_092607210.1, WP_092607214.1, WP_092608490.1, WP_092610093.1, WP_092608532.1, WP_092608312.1, WP_092608306.1, WP_092610986.1, WP_092612493.1, WP_092611438.1, WP_092611393.1, WP_092611035.1, WP_092607561.1, WP_092611075.1, WP_092613115.1